L-phenylalanine degradation in Sporisorium scitamineum

Class: Amino-acid degradation. Proteins placed by automatic annotation (unreviewed entries).

Other members. Genes: SSCI39610.1 (A0A0F7RUX9), SSCI68820.1 (A0A0F7RX07)
